A KEGG organism pathway
Organism: Amycolatopsis mediterranei S699 (Prokaryotes > Bacteria > Actinomycetota > Amycolatopsis)
Projected from a reference pathway through KEGG orthologs, so not all of it need apply to this organism.

[Reactions]
  Succinate + Quinone => Fumarate + Hydroquinone. Quinone + Succinate <=> Hydroquinone + Fumarate (R02164, EC 1.3.5.1). Catalysed by succinate dehydrogenase flavoprotein subunit: sdhA (AMES_0848), sdhA (AMES_3185), sdhA (AMES_2326); succinate dehydrogenase iron-sulfur subunit: sdhB (AMES_0847), sdhB (AMES_3186), sdhB (AMES_2327); succinate dehydrogenase cytochrome b subunit: sdhC (AMES_0850), sdhC (AMES_3184); succinate dehydrogenase membrane anchor subunit: sdhD (AMES_0849).
  Ubiquinone + NADH + H+ => Ubiquinol + NAD+. Ubiquinone + NADH + H+ + 4 H+ <=> Ubiquinol + NAD+ + 4 H+ (R11945, EC 7.1.1.2). Catalysed by NADH-quinone oxidoreductase subunit A: nuoA (AMES_0518); NADH-quinone oxidoreductase subunit B: nuoB (AMES_0519); NADH-quinone oxidoreductase subunit C: nuoC (AMES_0520); NADH-quinone oxidoreductase subunit D: nuoD (AMES_0521); NADH-quinone oxidoreductase subunit E: nuoE (AMES_0522); NADH-quinone oxidoreductase subunit F: nuoF (AMES_0523), nuoF (AMES_4523); NADH-quinone oxidoreductase subunit G: nuoG (AMES_0524); NADH-quinone oxidoreductase subunit H: nuoH (AMES_0525); NADH-quinone oxidoreductase subunit I: nuoI (AMES_0526); NADH-quinone oxidoreductase subunit J: nuoJ (AMES_0527); NADH-quinone oxidoreductase subunit K: nuoK (AMES_0528); NADH-quinone oxidoreductase subunit L: nuoL (AMES_0529); NADH-quinone oxidoreductase subunit M: nuoM (AMES_0530); NADH-quinone oxidoreductase subunit N: nuoN (AMES_0531).

[Other genes on the map]
  ndh (AMES_5161): NADH dehydrogenase [K03885; EC 1.6.5.9]
  ndh (AMES_8059): NADH dehydrogenase [K03885; EC 1.6.5.9]
  ndh (AMES_6093): NADH dehydrogenase [K03885; EC 1.6.5.9]
  qcrA (AMES_5643): ubiquinol-cytochrome C reductase iron-sulfur subunit [K03890; EC 7.1.1.8]
  qcrA (AMES_2180): ubiquinol-cytochrome C reductase iron-sulfur subunit [K03890; EC 7.1.1.8]
  qcrB (AMES_5644): ubiquinol-cytochrome C reductase cytochrome b subunit [K03891; EC 7.1.1.8]
  qcrB (AMES_2181): ubiquinol-cytochrome C reductase cytochrome b subunit [K03891; EC 7.1.1.8]
  qcrC (AMES_2179): ubiquinol-cytochrome C reductase cytochrome C subunit [K03889; EC 7.1.1.8]
  cyoE (AMES_2782): protoheme IX farnesyltransferase [K02257; EC 2.5.1.141]
  AMES_2172: integral membrane protein [K27109; EC 7.1.1.9]
  coxC (AMES_2178): cytochrome C oxidase subunit III [K02276; EC 7.1.1.9]
  coxA (AMES_5642): cytochrome C oxidase subunit I [K02274; EC 7.1.1.9]
  coxA (AMES_3027): cytochrome C oxidase subunit I [K02274; EC 7.1.1.9]
  coxA (AMES_7612): cytochrome C oxidase subunit I [K02274; EC 7.1.1.9]
  coxB (AMES_2171): cytochrome C oxidase subunit II [K02275; EC 7.1.1.9]
  AMES_2795: cytochrome C oxidase subunit XV assembly protein [K02259; EC 1.17.99.9]
  cydA (AMES_0160): cytochrome bd-I oxidase subunit I [K00425; EC 7.1.1.7]
  cydA (AMES_5409): cytochrome bd-I oxidase subunit I [K00425; EC 7.1.1.7]
  cydA (AMES_1049): cytochrome bd-I oxidase subunit I [K00425; EC 7.1.1.7]
  cydB (AMES_0161): cytochrome bd-I oxidase subunit II [K00426; EC 7.1.1.7]
  cydB (AMES_5410): cytochrome bd-I oxidase subunit II [K00426; EC 7.1.1.7]
  atpA (AMES_7660): F-type H+-transporting ATPase subunit alpha [K02111; EC 7.1.2.2, 7.2.2.1]
  atpD (AMES_7658): F-type H+-transporting ATPase subunit beta [K02112; EC 7.1.2.2, 7.2.2.1]
  atpG (AMES_7659): F-type H+-transporting ATPase subunit gamma [K02115]
  atpH (AMES_7661): F-type H+-transporting ATPase subunit delta [K02113]
  atpC (AMES_7657): F-type H+-transporting ATPase subunit epsilon [K02114]
  atpB (AMES_7664): F-type H+-transporting ATPase subunit a [K02108]
  atpF (AMES_7662): F-type H+-transporting ATPase subunit b [K02109]
  atpE (AMES_3999): F-type H+-transporting ATPase subunit c [K02110]
  atpE (AMES_7663): F-type H+-transporting ATPase subunit c [K02110]
  ppa (AMES_8624): inorganic pyrophosphatase [K01507; EC 3.6.1.1]
  ppk (AMES_1715): polyphosphate kinase [K00937; EC 2.7.4.1]

[Compounds on the reference map, across all species]
H2O; ATP; NAD+; NADH; Oxygen; ADP; Orthophosphate; Diphosphate; Succinate; H+; Fumarate; Triphosphate

This pathway is Oxidative phosphorylation - Amycolatopsis mediterranei S699.
KEGG pathway amm00190
Class: Metabolism > Energy metabolism

[Modules complete in this genome]
  NADH:quinone oxidoreductase, prokaryotes (M00144)
  Succinate dehydrogenase, prokaryotes (M00149)
  Cytochrome bc1 complex respiratory unit (M00151)
  Cytochrome c oxidase, prokaryotes (M00155)
  F-type ATPase, prokaryotes and chloroplasts (M00157)
